# Cell division > mitochondrion/peroxisome binary fission > mitochondrion fission > mitochondrial fission factor (NETWORK/ELM1)

Organism: Beta vulgaris subsp. vulgaris
Source: MapMan bin assignment (MapMan store resource 534)

Genes assigned to this bin (1):
- bv7_170760_soum

Identifier: 13.6.5.1
Parent bin: Cell division > mitochondrion/peroxisome binary fission > mitochondrion fission
